Organism: Chenopodium quinoa
Source: MapMan bin assignment (PLAZA 5.0)

Unwinding factor (4):
- LOC110705412 (eukaryotic initiation factor 4A-9-like)
- LOC110705413 (eukaryotic initiation factor 4A-9-like)
- LOC110728390 (eukaryotic initiation factor 4A-9-like)
- LOC110728391 (eukaryotic initiation factor 4A-9)

Unwinding factor (2):
- AUR62024243
- LOC110709588 (eukaryotic translation initiation factor 4B2-like)

EIF4F unwinding complex (5):
- LOC110731229 (eukaryotic translation initiation factor 4G-like)
- AUR62023377
- LOC110721567 (eukaryotic translation initiation factor 4G-like)
- LOC110728828 (eukaryotic translation initiation factor 4E-1-like)
- AUR62012822

EIF-iso4F unwinding complex (4):
- AUR62016176
- LOC110692931 (eukaryotic translation initiation factor-like)
- LOC110715786 (eukaryotic translation initiation factor-like)
- LOC110721866 (eukaryotic translation initiation factor-like)

Poly-A-tail binding factor (6):
AUR62035464, LOC110704177, AUR62010255, AUR62026616, LOC110682445, LOC110691170

RNA-cap-binding factor (2):
LOC110704788, LOC110707515

MapMan bin: Protein biosynthesis > translation initiation > mRNA loading
Identifier: 17.4.2
Parent bin: Protein biosynthesis > translation initiation
Child terms with annotated genes: Protein biosynthesis > translation initiation > mRNA loading > mRNA unwinding factor (eIF4A) (4); Protein biosynthesis > translation initiation > mRNA loading > mRNA unwinding factor (eIF4B) (2); Protein biosynthesis > translation initiation > mRNA loading > eIF4F mRNA unwinding complex (5); Protein biosynthesis > translation initiation > mRNA loading > eIF-iso4F unwinding complex (4); Protein biosynthesis > translation initiation > mRNA loading > mRNA poly-A-tail binding factor (PABP) (6); Protein biosynthesis > translation initiation > mRNA loading > RNA-cap-binding factor (4EHP) (2)
